Type X secretion system in Psychromicrobium lacuslunae IHBB 11108

Genome GCF_000950575.1 (Actinomycetota); 1 of 6 orthologous groups present.

- ChiX, Type X secretion system peptidoglycan hydrolase component ChiX (COG6078): UM93_RS01060 (WP_082057227.1, 195 aa)
Not found in this genome: ChiW (COG6077), ChiY (COG6079), ChiZ (COG6080), LydA (COG6081), ZliS (COG3926)
